# Carbohydrate metabolism > starch metabolism > biosynthesis > starch synthase activities

Organism: Arabidopsis thaliana
Source: MapMan bin assignment (MapMan store resource 532)

Carbohydrate metabolism > starch metabolism > biosynthesis > starch synthase activities > starch synthase (SSI) (1):
SS1

Carbohydrate metabolism > starch metabolism > biosynthesis > starch synthase activities > starch synthase (SSII) (1):
- SS2

Carbohydrate metabolism > starch metabolism > biosynthesis > starch synthase activities > starch synthase (SSIII) (1):
SS3

Carbohydrate metabolism > starch metabolism > biosynthesis > starch synthase activities > starch synthase (SSIV) (1):
- SS4 (starch synthase 4)

Carbohydrate metabolism > starch metabolism > biosynthesis > starch synthase activities > starch synthase (SS5) (1):
AT5G65685

Carbohydrate metabolism > starch metabolism > biosynthesis > starch synthase activities > granule-bound starch (amylose) synthase (1):
GBSS1

Carbohydrate metabolism > starch metabolism > biosynthesis > starch synthase activities > scaffold protein of amylose biosynthesis (1):
AT5G39790

Identifier: 3.2.2.4
Parent bin: Carbohydrate metabolism > starch metabolism > biosynthesis
Child terms with annotated genes: Carbohydrate metabolism > starch metabolism > biosynthesis > starch synthase activities > starch synthase (SSI) (1); Carbohydrate metabolism > starch metabolism > biosynthesis > starch synthase activities > starch synthase (SSII) (1); Carbohydrate metabolism > starch metabolism > biosynthesis > starch synthase activities > starch synthase (SSIII) (1); Carbohydrate metabolism > starch metabolism > biosynthesis > starch synthase activities > starch synthase (SSIV) (1); Carbohydrate metabolism > starch metabolism > biosynthesis > starch synthase activities > starch synthase (SS5) (1); Carbohydrate metabolism > starch metabolism > biosynthesis > starch synthase activities > granule-bound starch (amylose) synthase (1); Carbohydrate metabolism > starch metabolism > biosynthesis > starch synthase activities > scaffold protein of amylose biosynthesis (1)
